# Base excision repair - Methylobacterium phyllosphaerae
KEGG pathway mphy03410
Organism: Methylobacterium phyllosphaerae (Prokaryotes > Bacteria > Alphaproteobacteria > Methylobacterium)
Genes are placed on KEGG's reference pathway by orthology. The organism may not use every step.
Class: Genetic Information Processing > Replication and repair

Base excision repair (BER) is the predominant DNA damage repair pathway for the processing of small base lesions, derived from oxidation and alkylation damages. BER is normally defined as DNA repair initiated by lesion-specific DNA glycosylases and completed by either of the two sub-pathways: short-patch BER where only one nucleotide is replaced and long-patch BER where 2-13 nucleotides are replaced. Each sub-pathway of BER relies on the formation of protein complexes that assemble at the site of the DNA lesion and facilitate repair in a coordinated fashion. This process of complex formation appears to provide an increase in specificity and efficiency to the BER pathway, thereby facilitating the maintenance of genome integrity by preventing the accumulation of highly toxic repair intermediates.

Genes
* MCBMB27_02004: endonuclease III [K10773; EC 3.2.2.-, 4.2.99.18]
* MCBMB27_02973: endonuclease III [K10773; EC 3.2.2.-, 4.2.99.18]
* MCBMB27_04631: DNA Metabolism [K10773; EC 3.2.2.-, 4.2.99.18]
* MCBMB27_00326: uracil-DNA glycosylase [K03648; EC 3.2.2.27]
* MCBMB27_00310: A/G-specific adenine DNA glycosylase [K03575; EC 3.2.2.31]
* MCBMB27_03939: putative 3-methyladenine DNA glycosylase [K03652; EC 3.2.2.21]
* MCBMB27_03199: formamidopyrimidine-DNA glycosylase [K10563; EC 3.2.2.23, 4.2.99.18]
* MCBMB27_01021: DNA Metabolism [K01247; EC 3.2.2.21]
* MCBMB27_01626: putative bifunctional transcriptional activator/DNA repair enzyme AlkA [K01247; EC 3.2.2.21]
* MCBMB27_03474: DNA-3-methyladenine glycosylase 1 [K01246; EC 3.2.2.20]
* MCBMB27_03025: DNA Metabolism [K21929; EC 3.2.2.27]
* MCBMB27_03075: uracil-DNA glycosylase [K21929; EC 3.2.2.27]
* MCBMB27_03636: DNA Metabolism [K21929; EC 3.2.2.27]
* MCBMB27_02362: exodeoxyribonuclease III [K01142; EC 3.1.11.2]
* MCBMB27_03229: DNA Metabolism [K01142; EC 3.1.11.2]
* MCBMB27_03022: DNA polymerase I [K02335; EC 2.7.7.7]
* MCBMB27_02238: single-stranded-DNA-specific exonuclease RecJ [K07462; EC 3.1.-.-]
* MCBMB27_04994: DNA ligase [K01972; EC 6.5.1.2]
